AGORA2 Lachnospiraceae nov ERR1022381: Folate metabolism
Organism: Lachnospiraceae nov ERR1022381
13 reactions and 12 genes.
Reactions are grouped by the subsystem they have in other AGORA2 strains.

1. 4-amino-4-deoxychorismate synthase (ADCS), EC 2.6.1.85
   chorismate + L-glutamine → 4-amino-4-deoxychorismate + L-glutamate  (cytoplasm)
   Genes: ERR1022381.contigs.RAST.CDS.3660
   MetaNetX MNXR30623

2. dihydrofolate synthase (DHFS), EC 6.3.2.12
   ATP + Dihydropteroate + L-glutamate → ADP + 7,8-Dihydrofolate + proton + hydrogenphosphate  (cytoplasm)
   Genes: ERR1022381.contigs.RAST.CDS.4593 and ERR1022381.contigs.RAST.CDS.4593
   MetaNetX MNXR32670

3. dihydrofolate reductase (DHFOR2), EC 1.5.1.3
   7,8-Dihydrofolate + Nicotinamide adenine dinucleotide phosphate ⇌ Folate + Nicotinamide adenine dinucleotide phosphate - reduced  (cytoplasm)
   Genes: ERR1022381.contigs.RAST.CDS.2807 or ERR1022381.contigs.RAST.CDS.2806
   MetaNetX MNXR2269

4. Dihydrofolate Reductase (DHFR), EC 1.5.1.3
   7,8-Dihydrofolate + proton + Nicotinamide adenine dinucleotide phosphate - reduced ⇌ Nicotinamide adenine dinucleotide phosphate + 5,6,7,8-Tetrahydrofolate  (cytoplasm)
   Genes: ERR1022381.contigs.RAST.CDS.2807 or ERR1022381.contigs.RAST.CDS.2806
   Rhea 15012; KEGG R00939; MetaNetX MNXR97401

5. TetrahydrofolateL-glutamate gamma-ligase (ADP-forming) (FPGS_tm), EC 6.3.2.17
   ATP + L-glutamate + 5,6,7,8-Tetrahydrofolate → ADP + proton + hydrogenphosphate + Tetrahydrofolyl-[Glu](2)  (cytoplasm)
   Genes: ERR1022381.contigs.RAST.CDS.4593 and ERR1022381.contigs.RAST.CDS.4593
   MetaNetX MNXR82872

6. Formate-Tetrahydrofolate Ligase (FTHFL), EC 6.3.2.17
   ATP + Formate + 5,6,7,8-Tetrahydrofolate → 10-Formyltetrahydrofolate + ADP + hydrogenphosphate  (cytoplasm)
   Genes: ERR1022381.contigs.RAST.CDS.2491
   MetaNetX MNXR2319

7. Folylpolyglutamate Synthetase (10Fthf) (FPGS7), EC 6.3.2.17
   10-Formyltetrahydrofolate + ATP + 4 L-glutamate → 10-formyltetrahydrofolate-[Glu](5) + ADP + 3 Water + proton + hydrogenphosphate  (cytoplasm)
   Genes: ERR1022381.contigs.RAST.CDS.4593 and ERR1022381.contigs.RAST.CDS.4593
   MetaNetX MNXR81305

8. Methenyltetrahydrofolate Cyclohydrolase (MTHFC), EC 3.5.4.9
   Water + 5,10-Methenyltetrahydrofolate ⇌ 10-Formyltetrahydrofolate + proton  (cytoplasm)
   Genes: ERR1022381.contigs.RAST.CDS.2491 or (ERR1022381.contigs.RAST.CDS.1042 and ERR1022381.contigs.RAST.CDS.1042)
   Rhea 23703; KEGG R01655; MetaNetX MNXR101748

9. Meso-diaminopimelate D-dehydrogenase (DAPMDH), EC 1.4.1.16
   meso-2,6-Diaminoheptanedioate + Water + Nicotinamide adenine dinucleotide phosphate ⇌ proton + L-2-Amino-6-oxopimelate + Nicotinamide adenine dinucleotide phosphate - reduced + Ammonium  (cytoplasm)
   Genes: ERR1022381.contigs.RAST.CDS.5256
   MetaNetX MNXR93769

10. Formiminotetrahydrofolate Cyclodeaminase (Ec 4.3.1.4) (FORTHFC), EC 3.2.1.18
   5-Formiminotetrahydrofolate + 2 proton ⇌ 5,10-Methenyltetrahydrofolate + Ammonium  (cytoplasm)
   Genes: ERR1022381.contigs.RAST.CDS.1028
   MetaNetX MNXR82885

11. Methylenetetrahydrofolate Dehydrogenase (NADP) (MTHFD), EC 1.5.1.5
   5,10-Methylenetetrahydrofolate + Nicotinamide adenine dinucleotide phosphate ⇌ 5,10-Methenyltetrahydrofolate + Nicotinamide adenine dinucleotide phosphate - reduced  (cytoplasm)
   Genes: ERR1022381.contigs.RAST.CDS.1042 and ERR1022381.contigs.RAST.CDS.1042
   Rhea 22815; KEGG R01220; MetaNetX MNXR101749

12. 5-Formethyltetrahydrofolate Cyclo-Ligase (FTHFCL), EC 6.3.3.2
   5-formyltetrahydrofolate(2-) + ATP → ADP + 5,10-Methenyltetrahydrofolate + hydrogenphosphate  (cytoplasm)
   Genes: ERR1022381.contigs.RAST.CDS.575 or ERR1022381.contigs.RAST.CDS.1989
   Rhea 10491; KEGG R02301; MetaNetX MNXR99668

13. methylenetetrahydrofolate reductase NADPH2 (METFR), EC 1.5.1.20
   5-Methyltetrahydrofolate + Nicotinamide adenine dinucleotide phosphate ⇌ 2 proton + 5,10-Methylenetetrahydrofolate + Nicotinamide adenine dinucleotide phosphate - reduced  (cytoplasm)
   Genes: ERR1022381.contigs.RAST.CDS.2312 or ERR1022381.contigs.RAST.CDS.4424
   MetaNetX MNXR3645